# Protein modification > phosphorylation > protein serine/threonine phosphatase superfamily > PPM/PP2C Mn/Mg-dependent phosphatase families > clade G phosphatase (DBP)

Organism: Populus trichocarpa
Source: MapMan bin assignment (PLAZA 5.0)

Genes assigned to this bin (12):
- LOC7480467 (probable protein phosphatase 2C 47)
- LOC7474561 (probable protein phosphatase 2C 27)
- LOC7462968 (probable protein phosphatase 2C 22)
- LOC7471085 (probable protein phosphatase 2C 13)
- LOC7460488 (probable protein phosphatase 2C 49)
- LOC7489482 (probable protein phosphatase 2C 27)
- LOC7494709 (probable protein phosphatase 2C 27)
- LOC7495749 (probable protein phosphatase 2C 22)
- LOC18099878 (probable protein phosphatase 2C 27)
- LOC18101074 (probable protein phosphatase 2C 47)
- LOC7455402 (probable protein phosphatase 2C 49)
- LOC7468124 (probable protein phosphatase 2C 13)

Identifier: 18.4.25.2.7
Parent bin: Protein modification > phosphorylation > protein serine/threonine phosphatase superfamily > PPM/PP2C Mn/Mg-dependent phosphatase families
